Organism: Mus musculus (translated from human by orthology)

Regulation collected from pathway and interaction resources:
1. Ar (Androgen receptor) regulates transcription of [this gene product] [HTRIdb; PMID 20610535]
2. Binding partners, no direction known: Thap1 [HuRI, IntAct; PMID 21516116, 32296183]

Target: Mettl13
Identifier: Q91YR5
Protein name: eEF1A lysine and N-terminal methyltransferase